Glycine cleavage in Polystyrenella longa Pla110

Genome GCF_007750395.1 (Planctomycetota); 5 of 5 orthologous groups present.

- GcvP1, Glycine cleavage system protein P (pyridoxal-binding), N-terminal domain (COG0403; EC 1.4.4.2): Pla110_RS09785 (WP_144995586.1, 452 aa)
  N(6)-[(R)-lipoyl]-L-lysyl-[glycine-cleavage complex H protein] + glycine + H(+) = N(6)-[(R)-S(8)-aminomethyldihydrolipoyl]-L-lysyl-[glycine-cleavage complex H protein] + CO2
- GcvP2, Glycine cleavage system protein P (pyridoxal-binding), C-terminal domain (COG1003; EC 1.4.4.2): Pla110_RS09790 (WP_144995588.1, 508 aa)
  N(6)-[(R)-lipoyl]-L-lysyl-[glycine-cleavage complex H protein] + glycine + H(+) = N(6)-[(R)-S(8)-aminomethyldihydrolipoyl]-L-lysyl-[glycine-cleavage complex H protein] + CO2
- GcvT, Glycine cleavage system protein T (aminomethyltransferase) (COG0404; EC 2.1.2.10): Pla110_RS01855 (WP_144992639.1, 351 aa), Pla110_RS09920 (WP_144995622.1, 365 aa)
  N(6)-[(R)-S(8)-aminomethyldihydrolipoyl]-L-lysyl-[protein] + (6S)-5,6,7,8-tetrahydrofolate = N(6)-[(R)-dihydrolipoyl]-L-lysyl-[protein] + (6R)-5,10-methylene-5,6,7,8-tetrahydrofolate + NH4(+)
- GcvH, Glycine cleavage system protein H (lipoate-binding) (COG0509): Pla110_RS09780 (WP_144995584.1, 126 aa), Pla110_RS17380 (WP_144997542.1, 153 aa)
- Lpd, Dihydrolipoyl dehydrogenase (COG1249; EC 1.8.1.4): Pla110_RS02590 (WP_144992880.1, 467 aa), Pla110_RS08625 (WP_144995166.1, 450 aa), Pla110_RS09935 (WP_144995625.1, 516 aa), Pla110_RS12895 (WP_144996161.1, 461 aa), Pla110_RS17500 (WP_144997586.1, 475 aa), Pla110_RS19535 (WP_144998342.1, 509 aa)
  N(6)-[(R)-dihydrolipoyl]-L-lysyl-[protein] + NAD(+) = N(6)-[(R)-lipoyl]-L-lysyl-[protein] + NADH + H(+)
